# Novobiocin biosynthesis - Mycolicibacterium duvalii
KEGG pathway mdu00401
Organism: Mycolicibacterium duvalii (Prokaryotes > Bacteria > Actinomycetota > Mycolicibacterium)
Derived from the reference map by orthology, which does not show that the pathway is active here.
Only part of this genome's gene assignments is listed here.
Class: Metabolism > Biosynthesis of other secondary metabolites

## Reactions
* L-Tyrosine <=> 3-(4-Hydroxyphenyl)pyruvate. L-Tyrosine + 2-Oxoglutarate <=> 3-(4-Hydroxyphenyl)pyruvate + L-Glutamate (R00734, EC 2.6.1.9). Catalysed by histidinol-phosphate aminotransferase: hisC (MDUV_15440), pat (MDUV_46140).
